MapMan bin: Multi-process regulation > G-protein-dependent signalling > heterotrimeric G-protein complex > component gamma
Species: Arabidopsis thaliana
Database: MapMan bin assignment (MapMan store resource 532)
Identifier: 27.9.2.4
Parent bin: Multi-process regulation > G-protein-dependent signalling > heterotrimeric G-protein complex

Genes assigned to this bin (3):
- GG1 (Ggamma-subunit 1)
- AGG2 (G-protein gamma subunit 2)
- AGG3 (guanine nucleotide-binding protein subunit gamma)
